[NiFe] hydrogenase maturation in Cedecea neteri

Class: Protein modification. Proteins placed by automatic annotation (unreviewed entries).

Member. Genes: JT31_12675 (A0A089RG21)
  C-terminal L-cysteinyl-[HypE protein] + carbamoyl phosphate + ATP + H2O = C-terminal S-carboxamide-L-cysteinyl-[HypE protein] + AMP + phosphate + diphosphate + H(+) [RHEA:55636]
Other members. Genes: JT31_12605 (A0A089Q2I1)
